# Nutrient uptake > nitrogen assimilation > nitrate uptake system > nitrate transporter (NRT2)

Organism: Daucus carota
Source: MapMan bin assignment (PLAZA 5.0)

Genes assigned to this bin (18):
DCAR_006083 DCAR_006085 DCAR_006088 DCAR_006090 DCAR_006091 DCAR_006094 DCAR_006095 DCAR_006096 DCAR_006100 DCAR_006103 DCAR_006104 DCAR_007069 DCAR_009304 DCAR_018784 DCAR_018787 DCAR_021713 DCAR_022769 DCAR_031126

Identifier: 25.1.2.5
Parent bin: Nutrient uptake > nitrogen assimilation > nitrate uptake system
